Organism: Aequorivita ciconiae. Proteins placed by automatic annotation (unreviewed entries).

Sub-pathway: 2-amino-4-hydroxy-6-hydroxymethyl-7,8-dihydropteridine diphosphate from 7,8-dihydroneopterin triphosphate
Step 3 of 4: dihydroneopterin aldolase (EC 4.1.2.25). Genes: folB (EI546_11415, A0A410G4W2)
  7,8-dihydroneopterin = 6-hydroxymethyl-7,8-dihydropterin + glycolaldehyde [RHEA:10540]

Sub-pathway: 5,6,7,8-tetrahydrofolate from 7,8-dihydrofolate
Step 1 of 1: dihydrofolate reductase (EC 1.5.1.3). Genes: EI546_15280 (A0A410G6U8)
  (6S)-5,6,7,8-tetrahydrofolate + NADP(+) = 7,8-dihydrofolate + NADPH + H(+) [RHEA:15009]

Not placed at a step:
Other members. Genes: folK (EI546_09265, A0A410G3T4)

Pathway: tetrahydrofolate biosynthesis (cofactor biosynthesis) in Aequorivita ciconiae.
